Organism: Aleadryas rufinucha. Proteins placed by automatic annotation (unreviewed entries).

Member: leukotriene-A4 hydrolase (EC 3.3.2.6). Genes: Lta4h (ALERUF_R00787, A0A7K8I722)
  leukotriene A4 + H2O = leukotriene B4 [RHEA:22324]

Pathway: leukotriene B4 biosynthesis (lipid metabolism) in Aleadryas rufinucha.
